DNA damage response > DNA damage sensing and signalling > DNA damage checkpoint activation > 9-1-1 complex recruiting factor (RAD17)
Amborella trichopoda, MapMan bin assignment (PLAZA 5.0)

Identifier: 14.1.3.3
Parent bin: DNA damage response > DNA damage sensing and signalling > DNA damage checkpoint activation

Genes assigned to this bin (1):
- ATR0712G114
